One subsystem of AGORA2 Prevotella maculosa OT 289, a genome-scale metabolic model of Prevotella maculosa OT 289, version 2.01: 10 reactions and 8 genes.
Reactions are grouped by the subsystem they have in other AGORA2 strains.

- ATP + 5-Phospho-alpha-D-ribose 1-diphosphate => Diphosphate + 1-(5-Phosphoribosyl)-ATP in the cytoplasm. ATP phosphoribosyltransferase (EC 2.4.2.17), encoded by HMPREF9944_RS05995.
- H2O + 1-(5-Phosphoribosyl)-ATP => H+ + Diphosphate + 1-(5-Phosphoribosyl)-AMP in the cytoplasm. phosphoribosyl-ATP pyrophosphatase (EC 3.6.1.31), encoded by HMPREF9944_RS11880 and HMPREF9944_RS11880.
- H2O + 1-(5-Phosphoribosyl)-AMP => 1-(5-Phosphoribosyl)-5-[(5-phosphoribosylamino)methylideneamino]imidazole-4-carboxamide in the cytoplasm. phosphoribosyl-AMP cyclohydrolase (EC 3.5.4.19), encoded by HMPREF9944_RS11880 and HMPREF9944_RS11880.
- 1-(5-Phosphoribosyl)-5-[(5-phosphoribosylamino)methylideneamino]imidazole-4-carboxamide <=> 5-[(5-phospho-1-deoxyribulos-1-ylamino)methylideneamino]-1-(5-phosphoribosyl)imidazole-4-carboxamide in the cytoplasm. 1-(5-phosphoribosyl)-5-[(5-phosphoribosylamino)methylideneamino)imidazole-4-carboxamide isomerase (EC 5.3.1.16), encoded by HMPREF9944_RS11890.
- L-glutamine + 5-[(5-phospho-1-deoxyribulos-1-ylamino)methylideneamino]-1-(5-phosphoribosyl)imidazole-4-carboxamide => 5-Amino-1-(5-Phospho-D-ribosyl)imidazole-4-carboxamide + D-erythro-1-(Imidazol-4-yl)glycerol 3-phosphate + L-glutamate + H+ in the cytoplasm. Imidazole-glycerol-3-phosphate synthase (EC 2.4.2.-), encoded by HMPREF9944_RS11895 and HMPREF9944_RS11885.
- D-erythro-1-(Imidazol-4-yl)glycerol 3-phosphate => H2O + 3-(Imidazol-4-yl)-2-oxopropyl phosphate in the cytoplasm. imidazoleglycerol-phosphate dehydratase (EC 4.2.1.19), encoded by HMPREF9944_RS01345.
- 2-Oxoglutarate + L-Histidinol phosphate <=> L-glutamate + 3-(Imidazol-4-yl)-2-oxopropyl phosphate in the cytoplasm. Histidinol-phosphate aminotransferase (EC 2.6.1.9), encoded by HMPREF9944_RS06005 and unknown gene.
- H2O + L-Histidinol phosphate => L-Histidinol + phosphate in the cytoplasm. histidinol-phosphatase (EC 3.1.3.15), encoded by HMPREF9944_RS01345.
- L-Histidinol + NAD+ <=> H+ + L-Histidinal + NADH in the cytoplasm. L-histidinol:NAD+ oxidoreductase, encoded by HMPREF9944_RS06000.
- H2O + L-Histidinal + NAD+ => 2 H+ + L-histidine + NADH in the cytoplasm. L-histidinal:NAD+ oxidoreductase, encoded by HMPREF9944_RS06000.

Subsystem: Histidine metabolism